Glycine biosynthesis in Paracoccus gahaiensis

Class: Amino-acid biosynthesis. Proteins placed by automatic annotation (unreviewed entries).

Sub-pathway: glycine from L-serine
Step 1 of 1: glycine hydroxymethyltransferase (EC 2.1.2.1). Genes: glyA (FA743_01050, A0A4U0RGJ6)
  (6R)-5,10-methylene-5,6,7,8-tetrahydrofolate + glycine + H2O = (6S)-5,6,7,8-tetrahydrofolate + L-serine [RHEA:15481]
